FMN biosynthesis in Guptibacillus hwajinpoensis

Class: Cofactor biosynthesis. Proteins placed by automatic annotation (unreviewed entries).

Sub-pathway: FMN from riboflavin (ATP route)
Step 1 of 1: riboflavin kinase (EC 2.7.1.26); FAD synthase (EC 2.7.7.2). Genes: AB986_05175 (A0A0J6FWC5)
  riboflavin + ATP = FMN + ADP + H(+) [RHEA:14357]
  FMN + ATP + H(+) = FAD + diphosphate [RHEA:17237]
